# Valine, leucine and isoleucine biosynthesis - Streptomyces tendae
KEGG pathway stee00290
Organism: Streptomyces tendae (Prokaryotes > Bacteria > Actinomycetota > Streptomyces)
Projected from a reference pathway through KEGG orthologs, so not all of it need apply to this organism.
Class: Metabolism > Amino acid metabolism

## Valine/isoleucine biosynthesis, pyruvate => valine / 2-oxobutanoate => isoleucine (module M00019, complete in this genome)
Step 1: Pyruvate => (S)-2-Acetolactate. (S)-2-Acetolactate + CO2 <=> 2 Pyruvate (R00226, EC 2.2.1.6). Catalysed by acetolactate synthase I/II/III large subunit: F3L20_27160, F3L20_06790; acetolactate synthase I/III small subunit: ilvN (F3L20_06795).
Step 2: (S)-2-Acetolactate <=> 3-Hydroxy-3-methyl-2-oxobutanoic acid (R05071, EC 1.1.1.86). Catalysed by ketol-acid reductoisomerase: ilvC (F3L20_06800).
Step 3: 3-Hydroxy-3-methyl-2-oxobutanoic acid <=> (R)-2,3-Dihydroxy-3-methylbutanoate. (R)-2,3-Dihydroxy-3-methylbutanoate + NADP+ <=> 3-Hydroxy-3-methyl-2-oxobutanoic acid + NADPH + H+ (R04440, EC 1.1.1.86). Catalysed by ketol-acid reductoisomerase: ilvC.
  Alternative to steps 2-3: (S)-2-Acetolactate => (R)-2,3-Dihydroxy-3-methylbutanoate. (R)-2,3-Dihydroxy-3-methylbutanoate + NADP+ <=> (S)-2-Acetolactate + NADPH + H+ (R04439, EC 1.1.1.86). Catalysed by ketol-acid reductoisomerase: ilvC.
Step 4: (R)-2,3-Dihydroxy-3-methylbutanoate => 3-Methyl-2-oxobutanoic acid. (R)-2,3-Dihydroxy-3-methylbutanoate <=> 3-Methyl-2-oxobutanoic acid + H2O (R04441, EC 4.2.1.9). Catalysed by dihydroxy-acid dehydratase: ilvD (F3L20_02080).
Step 5: 3-Methyl-2-oxobutanoic acid => L-Valine. L-Valine + 2-Oxoglutarate <=> 3-Methyl-2-oxobutanoic acid + L-Glutamate (R01214, EC 2.6.1.42). Catalysed by branched-chain amino acid aminotransferase: F3L20_06845, F3L20_10150.
Step 6: New starting compound: 2-Oxobutanoate => (S)-2-Aceto-2-hydroxybutanoate. Pyruvate + 2-Oxobutanoate <=> (S)-2-Aceto-2-hydroxybutanoate + CO2 (R08648, EC 2.2.1.6). Catalysed by acetolactate synthase I/II/III large subunit: F3L20_27160, F3L20_06790; acetolactate synthase I/III small subunit: ilvN.
Step 7: (S)-2-Aceto-2-hydroxybutanoate <=> (R)-3-Hydroxy-3-methyl-2-oxopentanoate (R05069, EC 1.1.1.86). Catalysed by ketol-acid reductoisomerase: ilvC.
Step 8: (R)-3-Hydroxy-3-methyl-2-oxopentanoate <=> (R)-2,3-Dihydroxy-3-methylpentanoate. (R)-2,3-Dihydroxy-3-methylpentanoate + NADP+ <=> (R)-3-Hydroxy-3-methyl-2-oxopentanoate + NADPH + H+ (R05068, EC 1.1.1.86). Catalysed by ketol-acid reductoisomerase: ilvC.
Step 9: (R)-2,3-Dihydroxy-3-methylpentanoate => (S)-3-Methyl-2-oxopentanoic acid. (R)-2,3-Dihydroxy-3-methylpentanoate <=> (S)-3-Methyl-2-oxopentanoic acid + H2O (R05070, EC 4.2.1.9). Catalysed by dihydroxy-acid dehydratase: ilvD.
Step 10: (S)-3-Methyl-2-oxopentanoic acid => L-Isoleucine. L-Isoleucine + 2-Oxoglutarate <=> (S)-3-Methyl-2-oxopentanoic acid + L-Glutamate (R02199, EC 2.6.1.42). Catalysed by branched-chain amino acid aminotransferase: F3L20_06845, F3L20_10150.

## Leucine biosynthesis, 2-oxoisovalerate => 2-oxoisocaproate (module M00432, complete in this genome)
Step 1: 3-Methyl-2-oxobutanoic acid + Acetyl-CoA => alpha-Isopropylmalate. alpha-Isopropylmalate + CoA <=> Acetyl-CoA + 3-Methyl-2-oxobutanoic acid + H2O (R01213, EC 2.3.3.13). Catalysed by 2-isopropylmalate synthase: F3L20_06880, leuA (F3L20_26055).
Step 2: alpha-Isopropylmalate <=> (2R,3S)-3-Isopropylmalate. alpha-Isopropylmalate <=> 2-Isopropylmaleate + H2O (R03968, EC 4.2.1.33). Catalysed by 3-isopropylmalate/(R)-2-methylmalate dehydratase large subunit: leuC (F3L20_07010); 3-isopropylmalate/(R)-2-methylmalate dehydratase small subunit: leuD (F3L20_07015). Then: (2R,3S)-3-Isopropylmalate <=> 2-Isopropylmaleate + H2O (R04001, EC 4.2.1.33). Catalysed by 3-isopropylmalate/(R)-2-methylmalate dehydratase large subunit: leuC; 3-isopropylmalate/(R)-2-methylmalate dehydratase small subunit: leuD.
Step 3: (2R,3S)-3-Isopropylmalate => 4-Methyl-2-oxopentanoate. (2R,3S)-3-Isopropylmalate + NAD+ <=> (2S)-2-Isopropyl-3-oxosuccinate + NADH + H+ (R04426, EC 1.1.1.85). Catalysed by 3-isopropylmalate dehydrogenase: F3L20_06840. Then: 4-Methyl-2-oxopentanoate + CO2 <=> (2S)-2-Isopropyl-3-oxosuccinate (R01652). Non-enzymatic.

## Isoleucine biosynthesis, pyruvate => 2-oxobutanoate (module M00535, partly present)
Step 1: Pyruvate => (R)-2-Methylmalate. Reaction R07399. No gene is listed for this step.
Step 2: (R)-2-Methylmalate => 2-Methylmaleate. (R)-2-Methylmalate <=> 2-Methylmaleate + H2O (R03896, EC 4.2.1.35). Catalysed by 3-isopropylmalate/(R)-2-methylmalate dehydratase large subunit: leuC; 3-isopropylmalate/(R)-2-methylmalate dehydratase small subunit: leuD.
Step 3: 2-Methylmaleate => D-erythro-3-Methylmalate. 2-Methylmaleate + H2O <=> D-erythro-3-Methylmalate (R03898, EC 4.2.1.35). Catalysed by 3-isopropylmalate/(R)-2-methylmalate dehydratase large subunit: leuC; 3-isopropylmalate/(R)-2-methylmalate dehydratase small subunit: leuD.
Step 4: D-erythro-3-Methylmalate => 2-Oxobutanoate. 2-Oxobutanoate + CO2 + NADH + H+ <=> D-erythro-3-Methylmalate + NAD+ (R00994, EC 1.1.1.85). Catalysed by 3-isopropylmalate dehydrogenase: F3L20_06840.

## Further reactions
  L-Threonine => 2-Oxobutanoate. L-Threonine <=> 2-Oxobutanoate + Ammonia (R00996, EC 4.3.1.19). Catalysed by threonine dehydratase: F3L20_04550, F3L20_21635.
  3-Methyl-2-oxobutanoic acid <=> L-Valine. L-Valine + Pyruvate <=> 3-Methyl-2-oxobutanoic acid + L-Alanine (R01215, EC 2.6.1.66). Catalysed by alanine-synthesizing transaminase: F3L20_04635, F3L20_13295.
  L-Leucine <=> 4-Methyl-2-oxopentanoate. L-Leucine + 2-Oxoglutarate <=> 4-Methyl-2-oxopentanoate + L-Glutamate (R01090, EC 2.6.1.42). Catalysed by branched-chain amino acid aminotransferase: F3L20_06845, F3L20_10150.

## Compounds on the reference map, across all species
Pyruvate; Acetyl-CoA; 2-Oxobutanoate; L-Leucine; 3-Methyl-2-oxobutanoic acid; L-Valine; L-Threonine; 4-Methyl-2-oxopentanoate; L-Isoleucine; (S)-3-Methyl-2-oxopentanoic acid; 2-Methylmaleate; alpha-Isopropylmalate; (R)-2-Methylmalate; 2-Isopropylmaleate; 3-Hydroxy-3-methyl-2-oxobutanoic acid; (2S)-2-Isopropyl-3-oxosuccinate; (R)-2,3-Dihydroxy-3-methylbutanoate; (2R,3S)-3-Isopropylmalate; (S)-2-Aceto-2-hydroxybutanoate; (R)-2,3-Dihydroxy-3-methylpentanoate; (S)-2-Acetolactate; D-erythro-3-Methylmalate; (R)-3-Hydroxy-3-methyl-2-oxopentanoate

## Modules complete in this genome
  Valine/isoleucine biosynthesis, pyruvate => valine / 2-oxobutanoate => isoleucine (M00019)
  Isoleucine biosynthesis, threonine => 2-oxobutanoate => isoleucine (M00570)
  Leucine biosynthesis, 2-oxoisovalerate => 2-oxoisocaproate (M00432)

## Related pathways
  Glycine, serine and threonine metabolism; Valine, leucine and isoleucine degradation; Pyruvate metabolism
